Reactions with no subsystem in Qiania dongpingensis
Subsystem of 2763669.3 (emmamglass/ProbioticsAndWomensHealth), a genome-scale metabolic model of Qiania dongpingensis. It holds 90 reactions and 141 genes.
The model names genes by KEGG entries, such as cbf:CLI_2250. These are probably homologs, not this organism's own genes.

reaction | equation | compartment | EC | gene rule | PMID
rxn03094_c: Glycodeoxycholate amidohydrolase | Glycodeoxycholate + H2O ⇌ Deoxycholate + Glycine | cytosol | 3.5.1.24 | cbf:CLI_2250 or psyt:DSAG12_00399 | -
protein_rxn: Protein biosynthesis | 0.5 L-Alanine + 0.25 L-Arginine + 0.5 L-Asparagine + 0.5 L-Aspartate + 0.05 L-Cysteine + 0.25 L-Glutamine + 0.5 L-Glutamate + 0.5 Glycine + 0.05 L-Histidine + 0.5 L-Isoleucine + 0.5 L-Leucine + 0.5 L-Lysine + 0.25 L-Methionine + 0.5 L-Phenylalanine + 0.25 L-Proline + 0.5 L-Serine + 0.5 L-Threonine + 0.05 L-Tryptophan + 0.25 L-Tyrosine + 0.5 L-Valine + H2O + 20 ATP → Protein biosynthesis + 20 ADP + 20 Phosphate | cytosol | - | - | -
biomass_GmNeg: Biomass Reaction | 0.4 Protein biosynthesis + 0.15 RNA transcription + 0.05 DNA replication + 0.05 Lipid + 0.2 Cofactor Pool + 20 H2O + 20 ATP → Biomass + 20 ADP + 20 Phosphate | cytosol | - | - | -
rxn03095_c: Taurodeoxycholate amidohydrolase | Taurodeoxycholate + H2O ⇌ Taurine + Deoxycholate | cytosol | 3.5.1.24 | cbf:CLI_2250 or psyt:DSAG12_00399 | -
rxn21936_c: Os03g0599800 protein | UDP-L-arabinofuranose ⇌ UDP-L-arabinose | cytosol | 5.4.99.30 | bprs:CK3_20310 | -
rxn02875_c: N-Acetylmuramoyl-Ala amidohydrolase | N-Acetylmuramoyl-Ala + H2O ⇌ N-Acetyl-D-muramoate + L-Alanine | cytosol | 3.5.1.28 | bhan:CGC63_14780 or bmyc:DJ92_2285 or bsj:UP17_17360 or eac:EAL2_c06030 or fpla:A4U99_00905 or cth:Cthe_0605 or ssa:SSA_0257 or anr:Ana3638_04205 or micg:GJV80_20440 or gtn:GTNG_1198 or aqt:FN924_06715 or bcx:BCA_1108 or aft:BBF96_02750 or csh:Closa_3292 or bpro:PMF13cell1_03130 or ssa:SSA_0860 or bcy:Bcer98_3768 | -
rxn16485_c: UDP-glucose:ditrans,octacis-undecaprenyl-phosphate glucose phosphotransferase | (2Z,6Z,10Z,14Z,18Z,22Z,26Z,30Z,34E,38E)-3,7,11,15,19,23,27,31,35,39,43-undecamethyltetratetraconta-2,6,10,14,18,22,26,30,34,38,42-undecaen-1-yl phosphate + UDP-glucose ⇌ alpha-D-Glucopyranosyl-diphospho-ditrans,octacis-undecaprenol + UMP | cytosol | 2.7.8.31 | psu:Psesu_2996 | -
rxn26310_c: Pled | 2 GTP ⇌ 2 PPi + cdiGMP + 2 H+ | cytosol | 2.7.7.65 | kst:KSMBR1_1896 or geb:GM18_3068 or nap:C3L23_05350 or vbh:CMV30_04180 or thp:BG95_08880 or mmaz:MmTuc01_3093 or rgr:FZ934_05065 or lsd:EMK97_18055 or afl:Aflv_1936 or mbd:MEBOL_005078 or fsi:Flexsi_2012 or meso:BSQ44_13545 or metm:MSMTP_1866 or psuu:Psuf_074940 or clj:CLJU_c28290 or geb:GM18_3546 or nap:C3L23_00405 or geo:Geob_1093 or gba:J421_2715 or gen:GM3709_169 or dat:HRM2_20910 or msd:MYSTI_05693 or emt:CPZ25_011810 or tjr:TherJR_1765 or sat:SYN_00875 or nio:NITINOP_1194 or mhor:MSHOH_2111 or gsb:GSUB_11755 | -
rxn26073_c: Phosphodiesterase (Misleading) | H2O + cdiGMP ⇌ 5'-Phosphoguanylyl(3'->5')guanosine + H+ | cytosol | 3.1.4.52 | gxy:GLX_14440 or cko:CKO_00437 or krd:A3780_19625 or vas:GT360_09370 | -
rxn15833_c: 2-dehydro-L-idonate:NADP+ 5-oxidoreductase | 2-Dehydro-D-galactonate + NADP ⇌ 2,5-diketo-D-gluconate + NADPH + H+ | cytosol | 1.1.1.274 | cart:PA27867_2723 or meg:DKB62_07855 or amyc:CU254_05605 or hav:AT03_20030 or mmil:sm9_1609 or ssx:SACTE_6390 | -
rxn12080_c: acetyl-CoA:corrinoid protein O-acetyltransferase | Corrinoid + Acetyl-CoA + 2 H+ ⇌ CO + Methylcorrinoid + CoA | cytosol | 2.3.1.169 | blau:DQQ01_09725 | -
rxn03372_c: ATP:adenylylsulfate 3'-phosphotransferase | Adenylylselenate + ATP ⇌ 3'-Phosphoadenylylselenate + ADP + H+ | cytosol | 2.7.1.25 | bgz:XH91_06245 or kre:GWK63_08770 or kna:B0W47_02390 or rpe:RPE_1761 or brk:CWS35_01960 or ctyk:CTK_C12920 | -
rxn35454_c: (FeFe)-hydrogenase | 2 H+ + 2 Reducedferredoxin ⇌ 2 Oxidizedferredoxin + H2 | cytosol | 1.12.7.2, 1.12.99.- | nth:Nther_0884 or dat:HRM2_26580 | -
rxn31312_c: 2-oxoglutarate synthase | Succinyl-CoA + CO2 + H+ + Reducedferredoxin ⇌ CoA + 2-Oxoglutarate + Oxidizedferredoxin | cytosol | 1.2.7.3 | aco:Amico_0514 or aco:Amico_0513 or aco:Amico_0517 or aco:Amico_0512 or tex:Teth514_1586 | -
rxn41598_c | 40 H2O + 40 ATP + N2 + 12 Reduced-ferredoxins ⇌ 40 ADP + 40 Phosphate + 2 NH3 + 26 H+ + 3 H2 + 12 Oxidized-ferredoxins | cytosol | 1.18.6.2 | - | -
rxn33241_c: O3-Acetyl-L-serine acetate-lyase (adding hydrogen sulfide) | H2S2O3 + O-Acetyl-L-serine + trdrd ⇌ Sulfite + Acetate + H+ + L-Cysteine + trdox | cytosol | 2.5.1.47, 2.5.1.49 | fpr:FP2_22970 or mer:MMINT_11290 or pfla:Pflav_073950 or bfr:BF3545 or cmiu:B1H56_02330 or aeq:AEQU_1955 | -
rxn31408_c: Hydrogen Sulfide Nadp Oxidoreductase | 3 H2O + NADP + H2S ⇌ NADPH + 5 H+ + Sulfite | cytosol | - | bpro:PMF13cell1_01723 or bpro:PMF13cell1_01722 or bpro:PMF13cell1_01721 or tto:Thethe_01567 | -
rxn32907_c: O-Succinylhomoserine (Thiol)-Lyase | L-Cysteine + O-Succinyl-L-homoserine → Cystathionine + Succinate + H+ | cytosol | 2.5.1.48 | mcb:Mycch_4083 | -
rxn15544_c: R05659 | 2-Inosose → D-2,3-Diketo 4-deoxy-epi-inositol + H2O | cytosol | - | ccel:CCDG5_1866 | -
rxn32425_c: Cyanoglycoside glucohydrolase | Cyanoglycoside + H2O ⇌ Cyanohydrin + D-Glucose | cytosol | 3.2.1.21 | now:GBF35_11770 or noa:BKM31_32915 | -
rxn29965_c: B-Galactosidase | D-Glucose + Galactose → LACT + H2O | cytosol | 3.2.1.108, 3.2.1.23 | ttj:TTHB032 | -
rxn03264_c: Atp:L-Selenomethione S-Adenosyltransferase | Selenomethionine + H2O + ATP ⇌ Se-Adenosylselenomethionine + Phosphate + PPi + H+ | cytosol | 2.5.1.6 | ehl:EHLA_0336 | -
rxn32810_c: 3'(2'),5'-BISPHOSPHATE-NUCLEOTIDASE-RXN | Adenosine 3-5-bisphosphate + H2O → Phosphate + AMP | cytosol | 3.1.3.7 | kst:KSMBR1_2007 or plen:EIM92_13135 or cbol:CGC65_10985 or bpro:PMF13cell1_02980 or oho:Oweho_1258 or dal:Dalk_2742 | -
rxn31397_c: Methanol Hydrogen Peroxide Oxidoreductase | Methanol + H2O2 → Formaldehyde + 2 H2O | cytosol | 1.11.1.21, 1.11.1.6, 1.11.1.7 | bpro:PMF13cell1_04849 | -
rxn14132_c: [enzyme]-S-sulfanylcysteine:tRNA-uridine sulfurtransferase(ATP-hydrolysing) | tRNA uridine + C15812 + ATP ⇌ tRNA containing s2U + C15811 + PPi + AMP | cytosol | 2.8.1.4 | rxy:Rxyl_1354 or cso:CLS_15080 | -
rxn06741_c: Udp-N-Acetyl-D-Galactosamine:D-Glucuronyl-N-Acetyl-1,3-Beta-D-Galactosaminylproteoglycan Beta-1,4-N-Acetylgalactosaminyltransferase | D-Glucuronyl-N-acetyl-1,3-beta-D-galactosaminylproteoglycan + UDP-N-acetyl-D-galactosamine ⇌ N-Acetyl-beta-D-galactosaminyl-1,4-beta-D-glucuronyl-N-acetyl-1,3- beta-D-galactosaminylproteoglycan + UDP | cytosol | 2.4.1.175 | fbl:Fbal_0446 or this:HZT40_01820 or cph:Cpha266_2341 | -
rxn11663_c: 4-(phosphonooxy)threonine:NAD oxidoreductase | NAD + 4-(Phosphonooxy)-threonine → NADH + CO2 + 3-Amino-2-oxopropyl phosphate | cytosol | 1.1.1.262 | rhk:Kim5_PC00514 or rhj:HZY79_12550 | -
rxn34626_c: (S)-2-Acetolactate pyruvate-lyase (carboxylating) | 2-Hydroxyethyl-ThPP + Pyruvate ⇌ TPP + (2S)-2-hydroxy-2-methyl-3-oxobutanoate | cytosol | 2.2.1.6 | hsd:SD1D_1860 or cpy:Cphy_3021 or dfg:B0537_06800 | -
rxn31792_c: (S)-2-Aceto-2-hydroxybutanoate pyruvate-lyase (carboxylating) | 2-Oxobutyrate + 2-Hydroxyethyl-ThPP ⇌ 2-Aceto-2-hydroxybutanoate + TPP | cytosol | 2.2.1.6 | hsd:SD1D_1860 or cpy:Cphy_3021 or dfg:B0537_06800 | -
rxn33391_c: 2-Acetolactate pyruvate-lyase (carboxylating) | Pyruvate + 2-Hydroxyethyl-ThPP ⇌ TPP + ALCTT | cytosol | 2.2.1.6 | hsd:SD1D_1860 or cpy:Cphy_3021 or dfg:B0537_06800 | -
rxn14399_c: N-acyl-L-homoserine-lactone lactonohydrolase | N-Acyl-L-homoserine lactone + H2O ⇌ N-Acyl-L-homoserine + H+ | cytosol | 3.1.1.81 | srub:C2R22_08740 | -
rxn06485_c: tRNA-guanine:queuine tRNA-ribosyltransferase | Base Q + tRNA guanine ⇌ tRNA queuine + Guanine | cytosol | 2.4.2.29 | psf:PSE_3210 or cso:CLS_14040 | -
rxn33497_c: Fructokinase | ATP + D-Fructose ⇌ ADP + H+ + D-fructose-6-phosphate | cytosol | 2.7.1.1, 2.7.1.4 | cew:EKH84_03135 | -
rxn04043_c: ADP:D-fructose-6-phosphate 1-phosphotransferase | ADP + D-fructose-6-phosphate ⇌ AMP + 2 H+ + D-fructose-1,6-bisphosphate | cytosol | 2.7.1.146 | csci:HDCHBGLK_00653 | -
rxn06429_c: NADH:(quinone-acceptor) oxidoreductase | Vitamin K + NADH + H+ ⇌ Reduced Vitamin K + NAD | cytosol | 1.6.5.2 | bbe:BBR47_27610 or pta:HPL003_27015 or drs:DEHRE_01270 | -
rxn01684_c: Purine-Nucleoside:Phosphate Ribosyltransferase | Purine + Ribose 1-phosphate → Nebularine + Phosphate | cytosol | 2.4.2.1 | pmic:NW74_05955 | -
rxn31394_c: Udp Glucose Nad 6 Oxidoreductase | H2O + NAD + UDP-glucose → NADH + 4 H+ + UDPglucuronate | cytosol | - | coo:CCU_15170 | -
rxn07241_c: Alpha-D-Glucuronate:N-Acetyl-Beta-D-Galactosaminyl-(1->4)-Beta-D-Glucuronosyl-Proteoglycan 3-Beta-Glucuronosyltransferase | N-Acetyl-beta-D-galactosaminyl-(1->4)-beta-D- glucuronosylproteoglycan + UDPglucuronate ⇌ beta-D-Glucuronosyl-(1->3)-N-acetyl-beta-D-galactosaminyl-(1->4)- beta-D-glucuronosylproteoglycan + UDP | cytosol | 2.4.1.226 | fbl:Fbal_0446 or this:HZT40_01820 or cph:Cpha266_2341 | -
rxn06522_c: Monocarboxylic acid amide amidohydrolase | Monocarboxylic acid amide + H2O ⇌ Carboxylic acid + NH3 | cytosol | 3.5.1.4 | lagg:B0E33_10030 or vei:Veis_0353 | -
rxn03282_c: rxn03282 | 5beta-Cholestane-3alpha,7alpha,26-triol + NAD ⇌ 3alpha,7alpha-Dihydroxy-5beta-cholestan-26-al + NADH + H+ | cytosol | 1.1.1.1 | llr:llh_4810 or sth:STH2049 or bip:Bint_0115 or bfr:BF1290 | -
rxn33557_c: 3alpha,7alpha-Dihydroxy-5beta-cholestan-26-al:NAD+ oxidoreductase | H2O + NAD + 3alpha,7alpha-Dihydroxy-5beta-cholestan-26-al ⇌ 3alpha,7alpha-Dihydroxy-5beta-cholestanate + NADH + 2 H+ | cytosol | 1.2.1.3 | blau:DQQ01_10875 | -
rxn05085_c: D-glucitol:NADP+ oxidoreductase | NADP + Sorbitol ⇌ L-Sorbose + NADPH + H+ | cytosol | 1.1.1.289 | keb:GXN75_05805 or bpo:BP951000_2320 | -
rxn32605_c: dTDPglucose 4-epimerase | dTDPglucose ⇌ dTDP-galactose | cytosol | 5.1.3.2 | ruj:E5Z56_02985 | -
rxn28381_c: Histidinol dehydrogenase | H2O + 2 NAD + L-Histidinol ⇌ 2 NADH + 3 H+ + L-Histidine | cytosol | 1.1.1.23 | rgn:RGna_03510 | -
rxn06817_c: (5-L-Glutamyl)-Peptide:Se-Methylselenocysteine 5-Glutamyltransferase | Se-Methylselenocysteine + (5-L-Glutamyl)-peptide ⇌ 5-L-Glutamyl-Se-methylselenocysteine + Peptide | cytosol | 2.3.2.2 | roo:G5S37_31785 | -
rxn31675_c: gamma-glutamyltranspeptidase family protein | Leukotriene C4 + H2O ⇌ LTD4 + 2-Aminoglutaric acid | cytosol | 2.3.2.2 | roo:G5S37_31785 | -
rxn31443_c: Gamma Glutamyl Beta Aminopropiononitrile Amidohydrolase | 2-Aminoglutaric acid + H+ + L-3-Cyanoalanine → gamma-Glutamyl-3-aminopropiononitrile + H2O + CO2 | cytosol | - | roo:G5S37_31785 | -
rxn16221_c: CTP:tRNA cytidylyltransferase | tRNA with a 3' cytidine + CTP ⇌ tRNA with a 3' CC + PPi + H+ | cytosol | 2.7.7.72 | sfu:Sfum_0679 or bpb:bpr_I2911 | -
rxn16223_c: ATP:tRNA adenylyltransferase | tRNA with a 3' CC + ATP ⇌ tRNA with a 3' CCA end + PPi + H+ | cytosol | 2.7.7.72 | sfu:Sfum_0679 or bpb:bpr_I2911 | -
rxn35518_c: Aconitate Hydratase, Glyoxysome | Citrate ⇌ Isocitrate | cytosol | 4.2.1.3 | bprl:CL2_10780 | -
rxn30541_c: 3-Methyl-2-Oxobutanoate:Lipoamide Oxidoreductase(Decarboxylating And Acceptor-2-Methylpropanoylating) | Lipoamide + H+ + 3-Methyl-2-oxobutanoate → S-(2-Methylpropionyl)-dihydrolipoamide + CO2 | cytosol | 1.2.4.4 | sta:STHERM_c19760 | -
rxn31250_c: 2-oxoisovalerate dehydrogenase, putative / 3-methyl-2-oxobutanoate dehydrogenase, putative / branched-chain alpha-keto acid dehydrogenase E1 alpha subunit, putative | 2-Oxo-3-methylvalerate + H+ + Lipoamide ⇌ S-(2-Methylbutanoyl)-dihydrolipoamide + CO2 | cytosol | 1.2.4.4 | sta:STHERM_c19760 | -
rxn03378_c: Se-Adenosylselenohomocysteine hydrolase | Se-Adenosylselenohomocysteine + H2O ⇌ Selenohomocysteine + Adenosine | cytosol | 3.3.1.1 | slx:SLAV_35870 | -
rxn32956_c: 2-Propyn-1-al:NAD+ oxidoreductase | 2-Propyn-1-al + H2O + NAD ⇌ Propynoate + NADH + 2 H+ | cytosol | 1.2.1.3 | blau:DQQ01_10875 | -
rxn15875_c: acetyl-CoA:phosphinothricin N-acetyltransferase | L-2-Amino-4-(hydroxymethylphosphinyl)butanoate + Acetyl-CoA ⇌ N-Acetylphinothricin + CoA + H+ | cytosol | 2.3.1.183 | sxi:SXIM_43020 | -
rxn34789_c: glutathione-disulfide reductase | NADH + H+ + Oxidized glutathione ⇌ NAD + 2 GSH | cytosol | 1.8.1.7 | llm:llmg_2331 | -
rxn15882_c: ATP:N-acetyl-D-glucosamine 1-phosphotransferase | ATP + N-Acetyl-beta-D-glucosamine ⇌ 2-acetamido-2-deoxy-1-O-phosphonato-alpha-D-glucopyranose + ADP + H+ | cytosol | 2.7.1.162 | labr:CHH27_22135 | -
rxn02030_c: Acetaldehyde oxime hydro-lyase | Aldoxime ⇌ R-CN + H2O | cytosol | 4.99.1.5 | noh:G5V57_16060 | -
rxn16520_c: UDP-N-acetyl-D-glucosamine:protein-O-beta-N-acetyl-D-glucosaminyl transferase | [Protein]-L-serine + UDP-N-acetylglucosamine ⇌ [Protein]-3-O-(N-acetyl-D-glucosaminyl)-L-serine + UDP | cytosol | 2.4.1.255 | aba:Acid345_4728 | -
rxn15078_c: 6-Phospho-Beta-D-Glucosyl-(1->4)-D-Glucose 6-Phosphoglucohydrolase | cellobiose 6-phoshate + H2O ⇌ beta-D-Glucose + beta-D-Glucose 6-phosphate | cytosol | 3.2.1.86 | tsg:HLK68_07860 | -
rxn08295_c: diacylglycerol kinase (n-C14:0) | 1,2-Diacyl-sn-glycerol ditetradecanoyl + ATP ⇌ 1,2-ditetradecanoyl-sn-glycerol 3-phosphate + ADP | cytosol | 2.7.1.107 | - | -
rxn08200_c: CDP-Diacylglycerol pyrophostatase (n-C14:0) | CDP-1,2-ditetradecanoylglycerol + H2O ⇌ CMP + H+ + 1,2-ditetradecanoyl-sn-glycerol 3-phosphate | cytosol | 3.6.1.26 | - | -
rxn09145_c: Phospholipase A2 (phosphatidate, n-C14:0) (periplasm) | H2O + 1,2-ditetradecanoyl-sn-glycerol 3-phosphate ⇌ Myristic acid + 1-tetradecanoyl-sn-glycerol 3-phosphate + 2 H+ | cytosol | 3.1.1.4 | - | -
rxn08797_c: Lysophospholipase L1 (2-acylglycerophosphotidate, n-C14:0) (periplasm) | H2O + 1-tetradecanoyl-sn-glycerol 3-phosphate ⇌ H+ + Glycerol-3-phosphate + Myristic acid | cytosol | 3.1.1.5 | - | -
rxn08822_c: Lysophospholipase L2 (2-acylglycerophosphotidate, n-C18:0) | H2O + 2-octadecanoyl-sn-glycerol 3-phosphate ⇌ 2 H+ + Glycerol-3-phosphate + ocdca | cytosol | 3.1.1.5 | - | -
rxn08820_c: Lysophospholipase L2 (2-acylglycerophosphotidate, n-C16:0) | H2O + 2-hexadecanoyl-sn-glycerol 3-phosphate ⇌ 2 H+ + Glycerol-3-phosphate + Palmitate | cytosol | 3.1.1.5 | - | -
rxn09111_c: Phosphatidylglycerol synthase (n-C16:0) | Glycerol-3-phosphate + CDP-1,2-dihexadecanoylglycerol ⇌ Phosphatidylglycerophosphate dihexadecanoyl + CMP | cytosol | 2.7.8.5 | - | -
lipid_rxn: Lipid composition | 0.005 Phosphatidylglycerophosphate ditetradecanoyl + 0.005 Phosphatidylglycerophosphate dihexadecanoyl + 0.005 Phosphatidylglycerol dioctadecanoyl + 0.005 Diglucosyl-1,2 dipalmitoylglycerol + 0.005 Diglucosyl-1,2 dimyristoylglycerol + 0.005 Monoglucosyl-1,2 dipalmitoylglycerol + 0.005 Monoglucosyl-1,2 dimyristoylglycerol → Lipid | cytosol | - | - | -
rxn09109_c: Phosphatidylglycerol synthase (n-C14:0) | Glycerol-3-phosphate + CDP-1,2-ditetradecanoylglycerol ⇌ Phosphatidylglycerophosphate ditetradecanoyl + CMP | cytosol | 2.7.8.5 | - | -
rxn09126_c: Phospholipase A1 (phosphatidate, n-C16:0) (periplasm) | 1,2-dihexadecanoyl-sn-glycerol 3-phosphate + H2O ⇌ 2-hexadecanoyl-sn-glycerol 3-phosphate + H+ + Palmitate | cytosol | 3.1.1.32 | - | -
rxn09128_c: Phospholipase A1 (phosphatidate, n-C18:0) (periplasm) | 1,2-dioctadecanoyl-sn-glycerol 3-phosphate + H2O ⇌ ocdca + 2-octadecanoyl-sn-glycerol 3-phosphate + H+ | cytosol | 3.1.1.32 | - | -
rxn08202_c: CDP-Diacylglycerol pyrophostatase (n-C16:0) | CDP-1,2-dihexadecanoylglycerol + H2O ⇌ CMP + H+ + 1,2-dihexadecanoyl-sn-glycerol 3-phosphate | cytosol | 3.6.1.26 | - | -
rxn34879_c: diacylglycerol kinase (n-C16:0) | 1,2-Diacyl-sn-glycerol dihexadecanoyl + ATP ⇌ ADP + 1,2-dihexadecanoyl-sn-glycerol 3-phosphate | cytosol | 2.7.1.107 | - | -
cofactor_rxn: Cofactor Pool | 0.005 Mn2+ + 0.005 Na+ + 0.005 Ca2+ + 0.005 K+ + 0.005 BIOT + 0.005 PAN + 0.005 Pyridoxol + 0.005 Folate + 0.005 Nicotinamide + 0.005 ABEE + 0.005 Riboflavin + 0.005 Thiamin + 0.005 Co2+ + 0.005 Mg + 0.005 Fe2+ + 0.005 Cl- + 0.005 Acetyl-CoA + 0.0005 CoA + 0.0005 FAD + 0.005 NAD + 0.005 NADH + 0.005 NADP + 0.005 NADPH + 0.005 ATP + 0.005 ADP + 0.5 Phosphate + 0.005 PPi + 0.005 GTP + 0.005 GDP → Cofactor Pool | cytosol | - | - | -
rxn10106_c: Fatty acid oxidation (octadecanoate) | 8 NADH + PPi + AMP + 9 Acetyl-CoA + 9 H+ + 8 FADH2 → 8 H2O + ATP + 8 NAD + 9 CoA + 8 FAD + ocdca | cytosol | - | - | -
rxn47401_c | GTP + H+ + dTMP ⇌ GDP + dTDP | cytosol | - | - | -
rna_rxn: RNA transcription | 0.5 CTP + 0.5 UTP + 2 ATP + 0.5 GTP + H2O → RNA transcription + 2 ADP + 2 Phosphate + PPi | cytosol | - | - | -
rxn10280_c: palmitoyl-UDP-glucosyltransferase (monoglucosyl) | UDP-glucose + 1,2-Diacyl-sn-glycerol dihexadecanoyl ⇌ UDP + Monoglucosyl-1,2 dipalmitoylglycerol | cytosol | - | - | -
rxn10271_c: palmitoyl-UDP-glucosyltransferase (diglucosyl) | Monoglucosyl-1,2 dipalmitoylglycerol + UDP-glucose ⇌ Diglucosyl-1,2 dipalmitoylglycerol + UDP | cytosol | - | - | -
rxn10281_c: myristoyl-UDP-glucosyltransferase (monoglucosyl) | UDP-glucose + 1,2-Diacyl-sn-glycerol ditetradecanoyl ⇌ UDP + Monoglucosyl-1,2 dimyristoylglycerol | cytosol | - | - | -
rxn10272_c: myristoyl-UDP-glucosyltransferase (diglucosyl) | Monoglucosyl-1,2 dimyristoylglycerol + UDP-glucose ⇌ Diglucosyl-1,2 dimyristoylglycerol + UDP | cytosol | - | - | -
rxn18910_c: Sodium Pump | 3 Na+ [extracellular] + H2O [extracellular] + ATP [cytosol] + 2 K+ [extracellular] ⇌ ADP [cytosol] + Phosphate [cytosol] + H+ [cytosol] + 2 K+ [cytosol] + 3 Na+ [cytosol] | several | 3.6.3.9, 7.2.2.l | - | -
dna_rxn: DNA replication | dATP + 0.5 dCTP + TTP + 0.5 dGTP + 4 ATP + H2O → DNA replication + 4 ADP + 4 Phosphate + PPi | cytosol | - | - | -
rxn30666_c: FA_Synth | H2O + 7 ATP + 14 NADPH + 8 Acetyl-CoA + 6 H+ → 14 NADP + 7 ADP + 7 Phosphate + 8 CoA + Palmitate | cytosol | - | - | -
rxn10105_c: Fatty acid oxidation (tetradecanoate) | 6 NADH + PPi + AMP + 7 Acetyl-CoA + 7 H+ + 6 FADH2 → 6 H2O + ATP + 6 NAD + 7 CoA + 6 FAD + Myristic acid | cytosol | - | - | -
rxn06418_c: Hydrogen selenide:NADP+ oxidoreductase | 3 H2O + 3 NADPH + Selenide ⇌ 3 NADP + 10 H+ + Selenite | cytosol | 1.8.1.2 | - | -
rxn34705_c: Acetyl-Coa Carboxylase (Biotin-Dependent) | Carboxybiotin-carboxyl-carrier protein + Acetyl-CoA ⇌ Holo-[carboxylase] + Malonyl-CoA | cytosol | 6.4.1.2 | lfr:LC40_0226 | -
rxn34708_c: biotin carboxylase | ATP + H2CO3 + Holo-[carboxylase] ⇌ ADP + Phosphate + H+ + Carboxybiotin-carboxyl-carrier protein | cytosol | 6.3.4.14 | bprs:CK3_20770 | -
rxn08224_c: cardiolipin hydrolase (periplasm, n-C18:0) | cardiolipin tetraoctadecanoyl + H2O ⇌ Phosphatidylglycerol dioctadecanoyl + 1,2-dioctadecanoyl-sn-glycerol 3-phosphate | cytosol | - | - | -
rxn08231_c: cardiolipin synthase (periplasmic, n-C18:0) | 2 Phosphatidylglycerol dioctadecanoyl ⇌ Glycerol + cardiolipin tetraoctadecanoyl | cytosol | - | - | -

Genes: cbf:CLI_2250, psyt:DSAG12_00399, bprs:CK3_20310, bhan:CGC63_14780, bmyc:DJ92_2285, bsj:UP17_17360, eac:EAL2_c06030, fpla:A4U99_00905, cth:Cthe_0605, ssa:SSA_0257, anr:Ana3638_04205, micg:GJV80_20440, gtn:GTNG_1198, aqt:FN924_06715, bcx:BCA_1108, aft:BBF96_02750, csh:Closa_3292, bpro:PMF13cell1_03130, ssa:SSA_0860, bcy:Bcer98_3768, psu:Psesu_2996, kst:KSMBR1_1896, geb:GM18_3068, nap:C3L23_05350, vbh:CMV30_04180, thp:BG95_08880, mmaz:MmTuc01_3093, rgr:FZ934_05065, lsd:EMK97_18055, afl:Aflv_1936, mbd:MEBOL_005078, fsi:Flexsi_2012, meso:BSQ44_13545, metm:MSMTP_1866, psuu:Psuf_074940, clj:CLJU_c28290, geb:GM18_3546, nap:C3L23_00405, geo:Geob_1093, gba:J421_2715, gen:GM3709_169, dat:HRM2_20910, msd:MYSTI_05693, emt:CPZ25_011810, tjr:TherJR_1765, sat:SYN_00875, nio:NITINOP_1194, mhor:MSHOH_2111, gsb:GSUB_11755, cart:PA27867_2723, meg:DKB62_07855, amyc:CU254_05605, hav:AT03_20030, mmil:sm9_1609, ssx:SACTE_6390, lfr:LC40_0226, blau:DQQ01_09725, bgz:XH91_06245, kre:GWK63_08770, kna:B0W47_02390, rpe:RPE_1761, brk:CWS35_01960, ctyk:CTK_C12920, nth:Nther_0884, dat:HRM2_26580, fpr:FP2_22970, mer:MMINT_11290, pfla:Pflav_073950, bfr:BF3545, cmiu:B1H56_02330, aeq:AEQU_1955, ccel:CCDG5_1866, now:GBF35_11770, noa:BKM31_32915, gxy:GLX_14440, cko:CKO_00437, krd:A3780_19625, vas:GT360_09370, aco:Amico_0514, aco:Amico_0513, aco:Amico_0517, aco:Amico_0512, tex:Teth514_1586, ehl:EHLA_0336, kst:KSMBR1_2007, plen:EIM92_13135, cbol:CGC65_10985, bpro:PMF13cell1_02980, oho:Oweho_1258, dal:Dalk_2742, bpro:PMF13cell1_04849, rxy:Rxyl_1354, cso:CLS_15080, fbl:Fbal_0446, this:HZT40_01820, cph:Cpha266_2341, rhk:Kim5_PC00514, rhj:HZY79_12550, hsd:SD1D_1860, cpy:Cphy_3021, dfg:B0537_06800, srub:C2R22_08740, psf:PSE_3210, cso:CLS_14040, cew:EKH84_03135, bpro:PMF13cell1_01723, bpro:PMF13cell1_01722, bpro:PMF13cell1_01721, tto:Thethe_01567, bbe:BBR47_27610, pta:HPL003_27015, drs:DEHRE_01270, bprs:CK3_20770, pmic:NW74_05955, coo:CCU_15170, lagg:B0E33_10030, vei:Veis_0353, llr:llh_4810, sth:STH2049, bip:Bint_0115, bfr:BF1290, keb:GXN75_05805, bpo:BP951000_2320, ruj:E5Z56_02985, rgn:RGna_03510, roo:G5S37_31785, ttj:TTHB032, sfu:Sfum_0679, bpb:bpr_I2911, bprl:CL2_10780, sta:STHERM_c19760, slx:SLAV_35870, blau:DQQ01_10875, sxi:SXIM_43020, llm:llmg_2331, csci:HDCHBGLK_00653, labr:CHH27_22135, noh:G5V57_16060, aba:Acid345_4728, tsg:HLK68_07860, mcb:Mycch_4083